"misc > oxidases - copper, flavone etc;hormone metabolism > ethylene > synthesis-degradation;secondary metabolism > flavonoids > flavonols;secondary metabolism > N misc > alkaloid-like"
Chlamydomonas reinhardtii, MapMan bin assignment (MapMan 3, JGI v5.5)

Parent bin: "misc > oxidases - copper, flavone etc;hormone metabolism > ethylene > synthesis-degradation;secondary metabolism > flavonoids > flavonols;secondary metabolism > N misc

Genes assigned to this bin (1):
- CHLRE_09g403550v5 (uncharacterized protein)
